Nitrotoluene degradation in unclassified Muribaculaceae (metagenomic species pangenome msp_0525)
Subsystem of Gut microbiome atlas model msp_0525, a genome-scale metabolic model of unclassified Muribaculaceae (metagenomic species pangenome msp_0525). It holds 3 reactions.
The model file names no subsystems; reactions are grouped by the subsystem or pathway that their identifiers have in BiGG, VMH, KEGG or MetaCyc, so a group may be only a fragment of its pathway.

- 2 NADPH + 2 H+ + Trinitrotoluene → H2O + 2 NADP + 4-Hydroxylamino-2,6-dinitrotoluene in the cytosol. rxn07804 (EC 1.-.-.-), no gene assigned.
- 2 NADH + 2 H+ + Trinitrotoluene → H2O + 2 NAD + 4-Hydroxylamino-2,6-dinitrotoluene in the cytosol. rxn07807 (EC 1.-.-.-), no gene assigned.
- 2 NADH + 2 H+ + Trinitrotoluene ⇌ H2O + 2 NAD + 2-Hydroxylamino-4,6-dinitrotoluene in the cytosol. rxn07832 (EC 1.-.-.-), no gene assigned.